Organism: Sequoiadendron giganteum
Source: MapMan bin assignment (PLAZA 5.0)

Genes assigned to this bin (2):
- SEGI_07035
- SEGI_27412

MapMan bin: Protein homeostasis > ubiquitin-proteasome system > membrane-associated protein degradation > ER-associated protein degradation (ERAD) > substrate processing > ubiquitin-binding adaptor (UFD3)
Identifier: 19.2.4.2.3.2
Parent bin: Protein homeostasis > ubiquitin-proteasome system > membrane-associated protein degradation > ER-associated protein degradation (ERAD) > substrate processing
